L-homocysteine biosynthesis in Grus americana

Class: Amino-acid biosynthesis. Proteins placed by automatic annotation (unreviewed entries).

Sub-pathway: L-homocysteine from S-adenosyl-L-homocysteine
Step 1 of 1: adenosylhomocysteinase (EC 3.13.2.1). Genes: Ahcya (GRUAME_R08219, A0A850TJR7), Ahcyl1 (GRUAME_R01698, A0A850U0M5), Ahcyl2 (GRUAME_R00355, A0A850UAM8)
  S-adenosyl-L-homocysteine + H2O = L-homocysteine + adenosine [RHEA:21708]
